Organism: uncultured Candidatus Poseidoniales archaeon, genome GCA_000246735.1 (Thermoplasmatota); 9 of 10 orthologous groups of one pathway present.

- PyrB, Asparta (COG0540; Hte carbamoyltransferase, catalytic subunit): MG2_1613 (EHR77201.1, 316 aa)
- AllB, Dihydroorotase (COG0044; EC 3.5.2.3): MG2_0514 (EHR76102.1, 472 aa)
  (S)-dihydroorotate + H2O = N-carbamoyl-L-aspartate + H(+)
- PyrD, Dihydroorotate dehydrogenase (COG0167; EC 1.3.5.2): MG2_1192 (EHR76780.1, 379 aa)
  (S)-dihydroorotate + a quinone = orotate + a quinol
- PyrE, Orotate phosphoribosyltransferase (COG0461; EC 2.4.2.10): MG2_0136 (EHR75724.1, 220 aa)
  orotidine 5'-phosphate + diphosphate = orotate + 5-phospho-alpha-D-ribose 1-diphosphate
- PyrF, Orotidine-5'-phosphate decarboxylase (COG0284; EC 4.1.1.23): MG2_0169 (EHR75757.1, 264 aa)
  orotidine 5'-phosphate + H(+) = UMP + CO2
- Adk, Adenylate kinase (COG0563; EC 2.7.4.3): MG2_1244 (EHR76832.1, 215 aa)
  AMP + ATP = 2 ADP
- PyrH, Uridylate kinase (COG0528; EC 2.7.4.22): MG2_0813 (EHR76401.1, 235 aa)
  UMP + ATP = UDP + ADP
- Ndk, Nucleoside diphosphate kinase (COG0105; EC 2.7.4.6): MG2_1707 (EHR77295.1, 151 aa)
  (1) a ribonucleoside 5'-diphosphate + ATP = a ribonucleoside 5'-triphosphate + ADP. (2) a 2'-deoxyribonucleoside 5'-diphosphate + ATP = a 2'-deoxyribonucleoside 5'-triphosphate + ADP
- PyrG, CTP synthase (UTP-ammonia lyase) (COG0504; EC 6.3.4.2): MG2_1629 (EHR77217.1, 543 aa)
  UTP + L-glutamine + ATP + H2O = CTP + L-glutamate + ADP + phosphate + 2 H(+)
Not found in this genome: PyrC (COG0418)

Pathway or system: Pyrimidine biosynthesis.
